# Lysine biosynthesis - Rhodococcus aetherivorans
KEGG pathway rav00300
Organism: Rhodococcus aetherivorans (Prokaryotes > Bacteria > Actinomycetota > Rhodococcus)
The steps and any description are KEGG's general ones. This genome's genes are matched to them by orthology.
Class: Metabolism > Amino acid metabolism

Lysine biosynthesis, succinyl-DAP pathway, aspartate => lysine (module M00016, complete in this genome):
1. L-Aspartate => 4-Phospho-L-aspartate. ATP + L-Aspartate <=> ADP + 4-Phospho-L-aspartate (R00480, EC 2.7.2.4). Catalysed by aspartate kinase: AAT18_02650.
2. 4-Phospho-L-aspartate => L-Aspartate 4-semialdehyde. L-Aspartate 4-semialdehyde + Orthophosphate + NADP+ <=> 4-Phospho-L-aspartate + NADPH + H+ (R02291, EC 1.2.1.11). Catalysed by aspartate-semialdehyde dehydrogenase: AAT18_02655.
3. L-Aspartate 4-semialdehyde => (2S,4S)-4-Hydroxy-2,3,4,5-tetrahydrodipicolinate. L-Aspartate 4-semialdehyde + Pyruvate <=> (2S,4S)-4-Hydroxy-2,3,4,5-tetrahydrodipicolinate + H2O (R10147, EC 4.3.3.7). Catalysed by 4-hydroxy-tetrahydrodipicolinate synthase: AAT18_11795, AAT18_20125, AAT18_20730.
4. (2S,4S)-4-Hydroxy-2,3,4,5-tetrahydrodipicolinate => 2,3,4,5-Tetrahydrodipicolinate. 2,3,4,5-Tetrahydrodipicolinate + NAD+ + H2O <=> (2S,4S)-4-Hydroxy-2,3,4,5-tetrahydrodipicolinate + NADH + H+ (R04198, EC 1.17.1.8). Catalysed by 4-hydroxy-tetrahydrodipicolinate reductase: AAT18_11765. Alternatively: 2,3,4,5-Tetrahydrodipicolinate + NADP+ + H2O <=> (2S,4S)-4-Hydroxy-2,3,4,5-tetrahydrodipicolinate + NADPH + H+ (R04199, EC 1.17.1.8). Catalysed by 4-hydroxy-tetrahydrodipicolinate reductase: AAT18_11765.
5. 2,3,4,5-Tetrahydrodipicolinate => N-Succinyl-2-L-amino-6-oxoheptanedioate. Succinyl-CoA + 2,3,4,5-Tetrahydrodipicolinate + H2O <=> CoA + N-Succinyl-2-L-amino-6-oxoheptanedioate (R04365, EC 2.3.1.117). Catalysed by 2,3,4,5-tetrahydropyridine-2,6-dicarboxylate N-succinyltransferase: AAT18_08370.
6. N-Succinyl-2-L-amino-6-oxoheptanedioate <=> N-Succinyl-LL-2,6-diaminoheptanedioate. N-Succinyl-LL-2,6-diaminoheptanedioate + 2-Oxoglutarate <=> N-Succinyl-2-L-amino-6-oxoheptanedioate + L-Glutamate (R04475, EC 2.6.1.17). Catalysed by acetylornithine/N-succinyldiaminopimelate aminotransferase: AAT18_14350; N-succinyldiaminopimelate aminotransferase: AAT18_05990.
7. N-Succinyl-LL-2,6-diaminoheptanedioate => LL-2,6-Diaminoheptanedioate. N-Succinyl-LL-2,6-diaminoheptanedioate + H2O <=> Succinate + LL-2,6-Diaminoheptanedioate (R02734, EC 3.5.1.18). Catalysed by succinyl-diaminopimelate desuccinylase: AAT18_08375.
8. LL-2,6-Diaminoheptanedioate <=> meso-2,6-Diaminoheptanedioate (R02735, EC 5.1.1.7). Catalysed by diaminopimelate epimerase: AAT18_11985.
9. meso-2,6-Diaminoheptanedioate => L-Lysine. meso-2,6-Diaminoheptanedioate <=> L-Lysine + CO2 (R00451, EC 4.1.1.20). Catalysed by diaminopimelate decarboxylase: AAT18_10140.

Further reactions:
2-Oxoadipate <=> L-2-Aminoadipate. L-2-Aminoadipate + 2-Oxoglutarate <=> 2-Oxoadipate + L-Glutamate (R01939, EC 2.6.1.39). Catalysed by 2-aminoadipate transaminase: AAT18_17500.
meso-2,6-Diaminoheptanedioate => UDP-N-acetylmuramoyl-L-alanyl-gamma-D-glutamyl-meso-2,6-diaminopimelate. ATP + UDP-N-acetylmuramoyl-L-alanyl-D-glutamate + meso-2,6-Diaminoheptanedioate <=> ADP + Orthophosphate + UDP-N-acetylmuramoyl-L-alanyl-gamma-D-glutamyl-meso-2,6-diaminopimelate (R02788, EC 6.3.2.13). Catalysed by UDP-N-acetylmuramoyl-L-alanyl-D-glutamate--2,6-diaminopimelate ligase: AAT18_15375.
UDP-N-acetylmuramoyl-L-alanyl-gamma-D-glutamyl-meso-2,6-diaminopimelate => UDP-N-acetylmuramoyl-L-alanyl-D-glutamyl-6-carboxy-L-lysyl-D-alanyl-D-alanine. ATP + UDP-N-acetylmuramoyl-L-alanyl-gamma-D-glutamyl-meso-2,6-diaminopimelate + D-Alanyl-D-alanine <=> ADP + Orthophosphate + UDP-N-acetylmuramoyl-L-alanyl-D-glutamyl-6-carboxy-L-lysyl-D-alanyl-D-alanine (R04617, EC 6.3.2.10). Catalysed by UDP-N-acetylmuramoyl-tripeptide--D-alanyl-D-alanine ligase: AAT18_15370.
L-Homoserine <=> L-Aspartate 4-semialdehyde. L-Homoserine + NAD+ <=> L-Aspartate 4-semialdehyde + NADH + H+ (R01773, EC 1.1.1.3). Catalysed by homoserine dehydrogenase: AAT18_10145.
L-Homoserine <=> L-Aspartate 4-semialdehyde. L-Homoserine + NADP+ <=> L-Aspartate 4-semialdehyde + NADPH + H+ (R01775, EC 1.1.1.3). Catalysed by homoserine dehydrogenase: AAT18_10145.

Modules complete in this genome:
Lysine biosynthesis, succinyl-DAP pathway, aspartate => lysine (M00016)
